Organism: Agarilytica rhodophyticola 017, genome GCF_002157225.2 (Gammaproteobacteria); 3 of 4 orthologous groups of one pathway present.

- ProB, Glutamate 5-kinase (COG0263; EC 2.7.2.11): BVC89_RS21150 (WP_086933111.1, 373 aa)
  L-glutamate + ATP = L-glutamyl 5-phosphate + ADP
- ProA, Gamma-glutamyl phosphate reductase (COG0014; EC 1.2.1.41): BVC89_RS02790 (WP_086929744.1, 417 aa)
  L-glutamate 5-semialdehyde + phosphate + NADP(+) = L-glutamyl 5-phosphate + NADPH + H(+)
- ProC, Pyrroline-5-carboxylate reductase (COG0345; EC 1.5.1.2): BVC89_RS01710 (WP_086929574.1, 273 aa)
  (1) L-proline + NAD(+) = (S)-1-pyrroline-5-carboxylate + NADH + 2 H(+). (2) L-proline + NADP(+) = (S)-1-pyrroline-5-carboxylate + NADPH + 2 H(+)
Not found in this genome: OCDMu (COG2423)

Pathway or system: Proline biosynthesis.
